Phenylalanine metabolism - Mycobacteroides salmoniphilum
KEGG pathway msal00360
Organism: Mycobacteroides salmoniphilum (Prokaryotes > Bacteria > Actinomycetota > Mycobacteroides)
Genes are placed on KEGG's reference pathway by orthology. The organism may not use every step.
Class: Metabolism > Amino acid metabolism

Reactions:
trans-3-Hydroxycinnamate => trans-2,3-Dihydroxycinnamate. trans-3-Hydroxycinnamate + Oxygen + NADH + H+ <=> trans-2,3-Dihydroxycinnamate + H2O + NAD+ (R06787, EC 1.14.13.127). Catalysed by 3-(3-hydroxy-phenyl)propionate hydroxylase: mhpA_3 (DSM43276_03570).
2-Hydroxy-2,4-pentadienoate => 4-Hydroxy-2-oxopentanoate. 2-Hydroxy-2,4-pentadienoate + H2O <=> 4-Hydroxy-2-oxopentanoate (R02601, EC 4.2.1.80). Catalysed by 2-keto-4-pentenoate hydratase: tesE (DSM43276_00542).
4-Hydroxy-2-oxopentanoate => Acetaldehyde. Acetaldehyde + Pyruvate <=> 4-Hydroxy-2-oxopentanoate (R00750, EC 4.1.3.39). Catalysed by 4-hydroxy 2-oxovalerate aldolase: DSM43276_00544.
Acetaldehyde <=> Acetyl-CoA. Acetaldehyde + CoA + NAD+ <=> Acetyl-CoA + NADH + H+ (R00228, EC 1.2.1.10). Catalysed by acetaldehyde dehydrogenase: mhpF (DSM43276_00543).
5-Carboxy-2-pentenoyl-CoA => (3S)-3-Hydroxyadipyl-CoA. 5-Carboxy-2-pentenoyl-CoA + H2O <=> (3S)-3-Hydroxyadipyl-CoA (R06942, EC 4.2.1.17). Catalysed by enoyl-CoA hydratase: echA8_3 (DSM43276_01053), echA8_4 (DSM43276_02438), DSM43276_03173.
(3S)-3-Hydroxyadipyl-CoA => 3-Oxoadipyl-CoA. (3S)-3-Hydroxyadipyl-CoA + NAD+ <=> 3-Oxoadipyl-CoA + NADH + H+ (R06941, EC 1.1.1.157). Catalysed by 3-hydroxybutyryl-CoA dehydrogenase: fadB2 (DSM43276_03932).
3-(3-Hydroxyphenyl)propanoic acid => 3-(2,3-Dihydroxyphenyl)propanoate. 3-(3-Hydroxyphenyl)propanoic acid + Oxygen + NADH + H+ <=> 3-(2,3-Dihydroxyphenyl)propanoate + H2O + NAD+ (R06786, EC 1.14.13.127). Catalysed by 3-(3-hydroxy-phenyl)propionate hydroxylase: mhpA_3.
Phenylpyruvate <=> L-Phenylalanine. L-Phenylalanine + 2-Oxoglutarate <=> Phenylpyruvate + L-Glutamate (R00694, EC 2.6.1.9). Catalysed by histidinol-phosphate aminotransferase: pat_1 (DSM43276_00196), cobD (DSM43276_01697), pat_2 (DSM43276_01883), hisC (DSM43276_02361).
2-Phenylacetamide => Phenylacetic acid. 2-Phenylacetamide + H2O <=> Phenylacetic acid + Ammonia (R02540, EC 3.5.1.4). Catalysed by amidase: nylA_1 (DSM43276_00641), aam_1 (DSM43276_01536), nylA_2 (DSM43276_01895), gatA_2 (DSM43276_03902).
L-Phenylalanine => 2-Phenylacetamide. L-Phenylalanine + Oxygen <=> 2-Phenylacetamide + CO2 (R00698, EC 1.11.1.21). Catalysed by catalase-peroxidase: katG (DSM43276_02193).
Phenethylamine <=> Phenylacetaldehyde. Phenethylamine + Oxygen + H2O <=> Phenylacetaldehyde + Ammonia + Hydrogen peroxide (R02613, EC 1.4.3.21). Catalysed by primary-amine oxidase: maoI (DSM43276_04085).
Phenylethyl alcohol <=> Phenylacetaldehyde. Phenylethyl alcohol + NAD+ <=> Phenylacetaldehyde + NADH + H+ (R02611, EC 1.1.1.90). Catalysed by aryl-alcohol dehydrogenase: geoA (DSM43276_04246).

Other genes on the map:
DSM43276_03076: 4-chlorobenzoyl coenzyme
